Organism: Oryza alta
Source: MapMan bin assignment (PLAZA 5.0)

Genes assigned to this bin (2):
- GWHGAZTO046478
- GWHGAZTO093382

MapMan bin: Protein homeostasis > ubiquitin-proteasome system > ubiquitin-fold protein deconjugation > RUB deconjugation > COP9 signalosome complex > component CSN3
Identifier: 19.2.3.3.1.3
Parent bin: Protein homeostasis > ubiquitin-proteasome system > ubiquitin-fold protein deconjugation > RUB deconjugation > COP9 signalosome complex
